# Phytohormone action > auxin > conjugation and degradation > SAM dependent carboxyl methyltransferase (IAMT1)

Organism: Brassica oleracea
Source: MapMan bin assignment (PLAZA 5.0)

Genes assigned to this bin (1):
- BolC9t57455H

Identifier: 11.2.3.3
Parent bin: Phytohormone action > auxin > conjugation and degradation
